MapMan bin: Redox homeostasis > thiol-based redox regulation > thioredoxin activities > X-type thioredoxin
Species: Cardamine hirsuta
Database: MapMan bin assignment (PLAZA 5.0)
Identifier: 10.4.3.4
Parent bin: Redox homeostasis > thiol-based redox regulation > thioredoxin activities

Genes assigned to this bin (1):
- CARHR039560
